Organism: Rhizorhabdus dicambivorans Ndbn-20, genome GCF_002355275.1 (Alphaproteobacteria); 6 of 6 orthologous groups of one pathway present.

- GdhA, Glutamate dehydrogenase (COG0334; EC 1.4.1.2;EC 1.4.1.4): CMV14_RS08090 (WP_066966318.1, 453 aa), CMV14_RS20960 (WP_066961736.1, 349 aa)
- GlnA, Glutamine synthetase (COG0174; EC 6.3.1.2): CMV14_RS00745 (WP_066969086.1, 432 aa), CMV14_RS10810 (WP_066958913.1, 470 aa)
- GltB1, Glutamate synthase domain 1 (COG0067; EC 1.4.1.13): CMV14_RS00760 (WP_066969090.1, 291 aa), CMV14_RS13850 (WP_066963250.1, 1549 aa), CMV14_RS15625 (WP_096367762.1, 1509 aa)
- GltB2, Glutamate synthase domain 2 (COG0069; EC 1.4.1.13): CMV14_RS00750 (WP_096367654.1, 442 aa), CMV14_RS13850 (WP_066963250.1, 1549 aa), CMV14_RS15625 (WP_096367762.1, 1509 aa)
- GltB3, Glutamate synthase domain 3 (COG0070; EC 1.4.1.13): CMV14_RS00755 (WP_066969142.1, 228 aa), CMV14_RS13850 (WP_066963250.1, 1549 aa), CMV14_RS15625 (WP_096367762.1, 1509 aa)
- GltD, NADPH-dependent glutamate synthase small chain (COG0493; EC 1.4.1.13): CMV14_RS00345 (WP_066964686.1, 593 aa), CMV14_RS05035 (WP_066964134.1, 456 aa), CMV14_RS05825 (WP_066968863.1, 662 aa), CMV14_RS13855 (WP_066963248.1, 478 aa), CMV14_RS15635 (WP_066968384.1, 480 aa), CMV14_RS18635 (WP_238147086.1, 459 aa)

Pathway or system: Glutamine biosynthesis.
